Organism: Rattus norvegicus (translated from human by orthology)
Evidence: text mining, prediction, high-throughput screens or automatic expansion of pathway diagrams; not curated as such by hand

Text-mined or predicted regulation:
Fos (Protein c-Fos) regulates transcription of [this gene product] [PAZAR, DoRothEA confidence D; PMID 20139302]
Transcription factors without a cited paper, each regulates transcription of [this gene product]: A6KC47, Egr1, Ets1, Mitf, Tfap2c, Zfp263 [PAZAR, DoRothEA confidence D]; Mynn, Smad5, Sp4 [ReMap, DoRothEA confidence D]; Sp2 [ENCODE-proximal]

Target: Ubxn6
Identifier: A0A0G2K012